Organism: Daucus carota
Source: MapMan bin assignment (PLAZA 5.0)

Genes assigned to this bin (1):
- DCAR_032139

MapMan bin: Protein biosynthesis > translation initiation > Pre-Initiation Complex (PIC) module > eIF3 mRNA-to-PIC binding complex > component eIF3f
Identifier: 17.4.1.3.6
Parent bin: Protein biosynthesis > translation initiation > Pre-Initiation Complex (PIC) module > eIF3 mRNA-to-PIC binding complex
